Fructose and mannose metabolism - Pendulispora rubella
KEGG pathway prue00051
Organism: Pendulispora rubella (Prokaryotes > Bacteria > Myxococcota > Pendulispora)
Projected from a reference pathway through KEGG orthologs, so not all of it need apply to this organism.
Class: Metabolism > Carbohydrate metabolism

## GDP-D-Rha biosynthesis, GDP-Man => GDP-D-Rha (module M01018, complete in this genome)
1) GDP-mannose => GDP-4-dehydro-6-deoxy-D-mannose. GDP-mannose <=> GDP-4-dehydro-6-deoxy-D-mannose + H2O (R00888, EC 4.2.1.47). Catalysed by GDPmannose 4,6-dehydratase: gmd (LVJ94_14340).
2) GDP-4-dehydro-6-deoxy-D-mannose <=> GDP-6-deoxy-D-mannose. GDP-6-deoxy-D-mannose + NAD+ <=> GDP-4-dehydro-6-deoxy-D-mannose + NADH + H+ (R03397, EC 1.1.1.281). Catalysed by GDP-4-dehydro-6-deoxy-D-mannose reductase: LVJ94_14335. Alternatively: GDP-6-deoxy-D-mannose + NADP+ <=> GDP-4-dehydro-6-deoxy-D-mannose + NADPH + H+ (R03399, EC 1.1.1.281). Catalysed by GDP-4-dehydro-6-deoxy-D-mannose reductase: LVJ94_14335.

## GDP-Man biosynthesis, Man => GDP-Man (module M01015, partly present)
1) D-Mannose => D-Mannose 6-phosphate. Reaction R01326. No gene is listed for this step.
2) D-Mannose 6-phosphate <=> D-Mannose 1-phosphate (R01818, EC 5.4.2.8). Catalysed by phosphomannomutase: LVJ94_08415; phosphomannomutase / phosphoglucomutase: LVJ94_45855.
3) D-Mannose 1-phosphate => GDP-mannose. GTP + D-Mannose 1-phosphate <=> Diphosphate + GDP-mannose (R00885, EC 2.7.7.13). Catalysed by mannose-1-phosphate guanylyltransferase: LVJ94_40250.

## Further reactions
D-Fructose => D-Fructose 6-phosphate. ATP + D-Fructose <=> ADP + D-Fructose 6-phosphate (R00760, EC 2.7.1.4). Catalysed by fructokinase: LVJ94_20825, LVJ94_24645.
D-Fructose 6-phosphate => D-Fructose 1,6-bisphosphate. ATP + D-Fructose 6-phosphate <=> ADP + D-Fructose 1,6-bisphosphate (R00756, EC 2.7.1.11). Catalysed by ATP-dependent phosphofructokinase / diphosphate-dependent phosphofructokinase: LVJ94_46415.
D-Fructose 1,6-bisphosphate => D-Fructose 6-phosphate. D-Fructose 1,6-bisphosphate + H2O <=> D-Fructose 6-phosphate + Orthophosphate (R00762, EC 3.1.3.11). Catalysed by fructose-1,6-bisphosphatase I: fbp (LVJ94_46085).
D-Fructose 6-phosphate <=> D-Fructose 1,6-bisphosphate. Diphosphate + D-Fructose 6-phosphate <=> Orthophosphate + D-Fructose 1,6-bisphosphate (R00764, EC 2.7.1.90). Catalysed by ATP-dependent phosphofructokinase / diphosphate-dependent phosphofructokinase: LVJ94_46415.
D-Fructose 1,6-bisphosphate <=> D-Glyceraldehyde 3-phosphate. D-Fructose 1,6-bisphosphate <=> Glycerone phosphate + D-Glyceraldehyde 3-phosphate (R01068, EC 4.1.2.13). Catalysed by fructose-bisphosphate aldolase, class I: LVJ94_17905, LVJ94_46090.
D-Glyceraldehyde 3-phosphate <=> Glycerone phosphate (R01015, EC 5.3.1.1). Catalysed by triosephosphate isomerase (TIM): tpiA (LVJ94_13100).
D-Fructose 1-phosphate <=> Glycerone phosphate + D-Glyceraldehyde (R02568, EC 4.1.2.13). Catalysed by fructose-bisphosphate aldolase, class I: LVJ94_17905, LVJ94_46090.
1,4-beta-D-Mannan => D-Mannose. 1,4-beta-D-Mannan + (n-1) H2O <=> n D-Mannose (R01332, EC 3.2.1.78). Catalysed by mannan endo-1,4-beta-mannosidase: LVJ94_29065.
Fructan => D-Fructose. Fructan(n+1) + H2O <=> D-Fructose + Fructan(n) (R00879, EC 3.2.1.80). Catalysed by fructan beta-fructosidase: LVJ94_47980.
L-Rhamnose <=> L-Rhamnulose (R02437, EC 5.3.1.14). Catalysed by L-rhamnose isomerase / sugar isomerase: rhaI (LVJ94_01460).
L-Rhamnulose => L-Rhamnulose 1-phosphate. ATP + L-Rhamnulose <=> ADP + L-Rhamnulose 1-phosphate (R03014, EC 2.7.1.5). Catalysed by rhamnulokinase: LVJ94_01470.
D-Sorbitol <=> D-Fructose. D-Sorbitol + NAD+ <=> D-Fructose + NADH + H+ (R00875, EC 1.1.1.14). Catalysed by L-iditol 2-dehydrogenase: LVJ94_32635.
alpha-D-Glucose <=> D-Fructose (R00878, EC 5.3.1.5). Catalysed by xylose isomerase: xylA (LVJ94_13750).
D-Allose 6-phosphate <=> D-Allulose 6-phosphate (R09030, EC 5.3.1.6). Catalysed by ribose 5-phosphate isomerase B: LVJ94_03980.
L-Fucose => L-Fucono-1,5-lactone. L-Fucose + NAD+ <=> L-Fucono-1,5-lactone + NADH + H+ (R08926, EC 1.1.1.122). Catalysed by D-threo-aldose 1-dehydrogenase: LVJ94_16185.
L-Fucono-1,5-lactone => L-Fuconate. L-Fucono-1,5-lactone + H2O <=> L-Fuconate (R10689, EC 3.1.1.120). Catalysed by L-fucono-1,5-lactonase: LVJ94_16180.
L-Fuconate => 2-Dehydro-3-deoxy-L-fuconate. L-Fuconate <=> 2-Dehydro-3-deoxy-L-fuconate + H2O (R03688, EC 4.2.1.68). Catalysed by L-fuconate dehydratase: LVJ94_16195.
Mannitol <=> D-Fructose. Mannitol + NAD+ <=> D-Fructose + NADH + H+ (R00868, EC 1.1.1.67). Catalysed by mannitol 2-dehydrogenase: LVJ94_04290.

## Other genes on the map
rpiB (LVJ94_09825): (GenBank) ribose 5-phosphate isomerase
rpiB (LVJ94_12740): (GenBank) ribose 5-phosphate isomerase

## Modules complete in this genome
GDP-D-Rha biosynthesis, GDP-Man => GDP-D-Rha (M01018)
